Terpenoid backbone biosynthesis in butyrate-producing bacterium SS3/4
Subsystem of Path2Models BMID000000142794, a genome-scale metabolic model of butyrate-producing bacterium SS3/4. It holds 16 reactions and 12 genes.
The model assigns no subsystems; reactions are grouped by the KEGG pathway of their KEGG reaction, so a group may be only a fragment of its pathway. Arrows are two-way because the pipeline did not curate directions.

1. Acetyl-CoA:acetyl-CoA C-acetyltransferase, EC 2.3.1.16, 2.3.1.9
   CoA + acetoacetyl-CoA(4-) <=> 2 acetyl-CoA(4-)  (intracellular)
   Genes: CK3_17840 or CK3_18910

2. 1-Deoxy-D-xylulose-5-phosphate pyruvate-lyase (carboxylating), EC 2.2.1.7
   H(+) + pyruvate + D-glyceraldehyde 3-phosphate <=> CO(2) + 1-deoxy-D-xylulose 5-phosphate(2-)  (intracellular)
   Genes: CK3_18460

3. 1-Deoxy-D-xylulose-5-phosphate isomeroreductase, EC 1.1.1.267
   H(+) + NADPH + 1-deoxy-D-xylulose 5-phosphate(2-) <=> 2-C-methyl-D-erythritol 4-phosphate(2-) + NADP(+)  (intracellular)
   Genes: CK3_24580

4. CTP: 2-C-Methyl-D-erythritol 4-phosphate cytidylyltransferase, EC 2.7.7.60
   H(+) + diphosphate(3-) + 4-CDP-2-C-methyl-D-erythritol(2-) <=> H(+) + 2-C-methyl-D-erythritol 4-phosphate(2-) + CTP(3-)  (intracellular)
   Genes: CK3_20180

5. dimethyallyl diphosphate:NADP+ oxidoreductase, EC 1.17.1.2
   Dimethylallyl diphosphate + H2O + NADP(+) <=> H(+) + NADPH + 1-hydroxy-2-methyl-2-(E)-butenyl 4-diphosphate  (intracellular)
   Genes: CK3_32150

6. (E)-4-hydroxy-3-methylbut-2-en-1-yl-diphosphate:oxidized ferredoxin oxidoreductase (hydrating), EC 1.17.7.1
   H(+) + 2-C-methyl-D-erythritol 2,4-cyclic diphosphate(2-) + 2 reduced ferredoxin <=> 2 oxidized ferredoxin + H2O + 1-hydroxy-2-methyl-2-(E)-butenyl 4-diphosphate  (intracellular)
   Genes: CK3_24600

7. R08210, EC 1.17.1.2
   Dimethylallyl diphosphate + H2O + NAD(+) <=> H(+) + NADH(2-) + 1-hydroxy-2-methyl-2-(E)-butenyl 4-diphosphate  (intracellular)
   Genes: CK3_32150

8. isopentenyl-diphosphate:NAD(P)+ oxidoreductase, EC 1.17.1.2
   H2O + NADP(+) + Isopentenyl diphosphate <=> H(+) + NADPH + 1-hydroxy-2-methyl-2-(E)-butenyl 4-diphosphate  (intracellular)
   Genes: CK3_32150

9. isopentenyl-diphosphate:NAD+ oxidoreductase, EC 1.17.1.2
   H2O + NAD(+) + Isopentenyl diphosphate <=> H(+) + NADH(2-) + 1-hydroxy-2-methyl-2-(E)-butenyl 4-diphosphate  (intracellular)
   Genes: CK3_32150

10. ATP:4-(Cytidine 5'-diphospho)-2-C-methyl-D-erythritol 2-phosphotransferase, EC 2.7.1.148
   H(+) + 4-CDP-2-C-methyl-D-erythritol 2-phosphate + ADP <=> 4-CDP-2-C-methyl-D-erythritol(2-) + ATP  (intracellular)
   Genes: CK3_10790

11. 2-Phospho-4-(cytidine 5'-diphospho)-2-C-methyl-D-erythritol CMP-lyase (cyclizing), EC 4.6.1.12
   4-CDP-2-C-methyl-D-erythritol 2-phosphate <=> 2-C-methyl-D-erythritol 2,4-cyclic diphosphate(2-) + CMP  (intracellular)
   Genes: CK3_29320

12. GPPSYN-RXN, EC 2.5.1.1, 2.5.1.10, 2.5.1.29
   Dimethylallyl diphosphate + Isopentenyl diphosphate <=> Geranyl diphosphate + diphosphate(3-)  (intracellular)
   Genes: CK3_18470

13. Geranyl-diphosphate:isopentenyl-diphosphate geranyltrans-transferase, EC 2.5.1.1, 2.5.1.10, 2.5.1.29
   Geranyl diphosphate + Isopentenyl diphosphate <=> diphosphate(3-) + Farnesyl diphosphate  (intracellular)
   Genes: CK3_18470

14. (2E,6E)-farnesyl-diphosphate:isopentenyl-diphosphate cistransferase (adding 8 isopentenyl units), EC 2.5.1.31
   Farnesyl diphosphate + 8 Isopentenyl diphosphate <=> 8 diphosphate(3-) + Undecaprenyl diphosphate  (intracellular)
   Genes: CK3_24560

15. trans,trans-Farnesyl-diphosphate:isopentenyl-diphosphate farnesyltranstransferase, EC 2.5.1.29
   Farnesyl diphosphate + Isopentenyl diphosphate <=> diphosphate(3-) + Geranylgeranyl diphosphate  (intracellular)
   Genes: CK3_18470

16. (2E,6E)-farnesyl-diphosphate:isopentenyl-diphosphate farnesyltranstransferase (adding 4 isopentenyl units), EC 2.5.1.30
   Farnesyl diphosphate + 4 Isopentenyl diphosphate <=> 4 diphosphate(3-) + all-trans-Heptaprenyl diphosphate  (intracellular)
   Genes: CK3_23000

Genes: CK3_17840, CK3_18910, CK3_18460, CK3_24580, CK3_20180, CK3_10790, CK3_29320, CK3_24600, CK3_32150, CK3_18470, CK3_24560, CK3_23000